L-threonine biosynthesis in Sideroxydans lithotrophicus ES-1

Class: Amino-acid biosynthesis. Proteins placed by automatic annotation (unreviewed entries).

Sub-pathway: L-threonine from L-aspartate
Step 1 of 5: aspartate kinase (EC 2.7.2.4). Genes: Slit_1506 (D5CS07)
  L-aspartate + ATP = 4-phospho-L-aspartate + ADP [RHEA:23776]
Step 2 of 5: aspartate-semialdehyde dehydrogenase (EC 1.2.1.11). Genes: asd (Slit_2121, D5CUG2)
  L-aspartate 4-semialdehyde + phosphate + NADP(+) = 4-phospho-L-aspartate + NADPH + H(+) [RHEA:24284]
Step 4 of 5: homoserine kinase (EC 2.7.1.39). Genes: thrB (Slit_2836, D5CPR6)
  L-homoserine + ATP = O-phospho-L-homoserine + ADP + H(+) [RHEA:13985]
Step 5 of 5: threonine synthase (EC 4.2.3.1). Genes: Slit_2217 (D5CUQ8)
  O-phospho-L-homoserine + H2O = L-threonine + phosphate [RHEA:10840]

Not placed at a step:
Other members. Genes: Slit_2218 (D5CUQ9)
